Organism: Helianthus annuus
Source: MapMan bin assignment (PLAZA 5.0)

Genes assigned to this bin (3):
- HanXRQChr02g0048801
- HanXRQChr13g0416721
- HanXRQChr17g0533761

MapMan bin: Lipid metabolism > glycerolipid biosynthesis > phosphatidylcholine > acyl-CoA:lysophosphatidylcholine acyltransferase
Identifier: 5.2.5.6
Parent bin: Lipid metabolism > glycerolipid biosynthesis > phosphatidylcholine
